Organism: Actinoplanes friuliensis DSM 7358, genome GCF_000494755.1 (Actinomycetota); 9 of 12 orthologous groups of one pathway present.

- AtpA, FoF1-type ATP synthase, alpha subunit (COG0056; EC 7.1.2.2): AFR_RS37535 (WP_023562058.1, 550 aa)
- AtpD, FoF1-type ATP synthase, beta subunit (COG0055; EC 7.1.2.2): AFR_RS37525 (WP_193786338.1, 481 aa)
- AtpG, FoF1-type ATP synthase, gamma subunit (COG0224; EC 7.1.2.2): AFR_RS37530 (WP_023562057.1, 309 aa)
- AtpH, FoF1-type ATP synthase, delta subunit (COG0712; EC 7.1.2.2): AFR_RS37540 (WP_041841428.1, 273 aa)
- AtpC, FoF1-type ATP synthase, epsilon subunit (COG0355; EC 7.1.2.2): AFR_RS37515 (WP_023562054.1, 93 aa)
- AtpB, FoF1-type ATP synthase, membrane subunit a (COG0356; EC 7.1.2.2): AFR_RS37555 (WP_023562062.1, 263 aa)
- AtpF, FoF1-type ATP synthase, membrane subunit b or b' (COG0711; EC 7.1.2.2): AFR_RS37545 (WP_023562060.1, 183 aa)
- AtpE, FoF1-type ATP synthase, membrane subunit c/Archaeal/vacuolar-type H+-ATPase, subunit K (COG0636; EC 7.1.2.2): AFR_RS37550 (WP_023562061.1, 75 aa)
- AtpZ, FoF1-type ATP synthase AtpZ/Atp1/AtpQ subunit, putative Ca2+/Mg2+ transporter (COG5336; EC 7.1.2.2): AFR_RS37560 (WP_041841429.1, 77 aa)
Not found in this genome: AtpI (COG3312), Atp1 (COG5756), AtpR (COG5757)

Pathway or system: FoF1-type ATP synthase.
